L-lysine degradation via saccharopine pathway in Scapholeberis mucronata

Class: Amino-acid degradation. Proteins placed by automatic annotation (unreviewed entries).

Sub-pathway: glutaryl-CoA from L-lysine
Step 1 of 6: saccharopine dehydrogenase (NAD(+), L-glutamate-forming) (EC 1.5.1.9); saccharopine dehydrogenase (NADP(+), L-lysine-forming) (EC 1.5.1.8). Genes: EOG090X0141 (A0A4Y7NJN4)
  L-saccharopine + NAD(+) + H2O = (S)-2-amino-6-oxohexanoate + L-glutamate + NADH + H(+) [RHEA:24520]
  L-saccharopine + NADP(+) + H2O = L-lysine + 2-oxoglutarate + NADPH + H(+) [RHEA:19373]
